AGORA2 Lactobacillus iners ATCC 55195: Terpenoid backbone biosynthesis
Organism: Lactobacillus iners ATCC 55195
4 reactions and 1 gene.
Reactions are grouped by the subsystem they have in other AGORA2 strains.

- Farnesyl diphosphate + 3 Isopentenyl diphosphate => all-trans-Hexaprenyl diphosphate + 3 Diphosphate in the cytoplasm. Hexaprenyl-pyrophosphate-synthase (EC 2.5.1.83), no gene assigned.
- all-trans-Hexaprenyl diphosphate + Isopentenyl diphosphate => all-trans-Heptaprenyl diphosphate + Diphosphate in the cytoplasm. trans-hexaprenyltranstransferase (EC 2.5.1.30), no gene assigned.
- all-trans-Heptaprenyl diphosphate + Isopentenyl diphosphate => all-trans-Octaprenyl diphosphate + Diphosphate in the cytoplasm. all-trans-Heptaprenyltransferase (EC 2.5.1.90), no gene assigned.
- Dimethylallyl diphosphate + Leachianone G <=> Diphosphate + Sophoraflavanone G in the cytoplasm. dimethylallyl-diphosphate:leachianone-G 2-dimethylallyltransferase, encoded by HMPREF9223_RS02845.